Threonine biosynthesis in Croceibacterium atlanticum 26DY36

Genome GCF_001008165.2 (Alphaproteobacteria); 2 of 3 orthologous groups present.

- SrkA, Homoserine kinase (COG2334; EC 2.7.1.39): WYH_RS06855 (WP_046903252.1, 326 aa)
  L-homoserine + ATP = O-phospho-L-homoserine + ADP + H(+)
- ThrC, Threonine synthase (COG0498; EC 4.2.3.1): WYH_RS06285 (WP_046903161.1, 466 aa)
  O-phospho-L-homoserine + H2O = L-threonine + phosphate
Not found in this genome: ThrB (COG0083)
